Pathway: Viral life cycle - HIV-1 - Vigna umbellata (ricebean)
KEGG pathway vum03250
Organism: Vigna umbellata (ricebean) (Eukaryotes > Plants > Eudicots > Pea family)
Projected from a reference pathway through KEGG orthologs, so not all of it need apply to this organism.
Only part of this genome's gene assignments is listed here.
Class: Genetic Information Processing > Information processing in viruses

Interactions and regulation (reference wiring, genes placed by orthology)
  Key: -> activation, -| inhibition, => induced expression, =| repressed expression, --- binding, -+- dissociation, ..> indirect effect, -/- lost interaction, ... state change.
  124830403 [RAN] group (124830403 [RAN], 124830404 [RAN], 124834055 [RAN], 124840614 [RAN]) --- 124844300 [XPO1]

Genes
  124835881: histone acetyltransferase HAC1-like isoform X1 [K04498; EC 2.3.1.48]
  124837125: histone acetyltransferase HAC12-like [K04498; EC 2.3.1.48]
  124839379: histone acetyltransferase HAC1-like isoform X1 [K04498; EC 2.3.1.48]
  HAG1 (124835814): histone acetyltransferase GCN5 [K06062; EC 2.3.1.48]
  124830403: GTP-binding nuclear protein Ran-3 [K07936]
  124830404: GTP-binding nuclear protein Ran-3-like [K07936]
  124834055: GTP-binding nuclear protein Ran-3-like [K07936]
  124840614: GTP-binding nuclear protein Ran-3-like [K07936]
  PIN1AT (124843788): peptidyl-prolyl cis-trans isomerase Pin1 [K09578; EC 5.2.1.8]
  BSH (124838565): SWI/SNF-related matrix-associated actin-dependent regulator of chromatin subfamily B member 1 [K11648]
  124837717: ESCRT-I complex subunit TSG101 [K12183]
  VPS20.2 (124848042): charged multivesicular body protein 6 [K12195]
  124826029: programmed cell death 6-interacting protein [K12200]
  124844300: protein EXPORTIN 1A [K14290]
  GTA2 (124841114): transcription elongation factor SPT5 [K15172]
  124841876: cyclin-T1-3-like isoform X1 [K15188]
  LOC124844640 (124844640): deoxynucleoside triphosphate triphosphohydrolase SAMHD1 [K22544; EC 3.1.5.-]
